# Starch and sucrose metabolism - Sphingobacterium faecium
KEGG pathway sfae00500
Organism: Sphingobacterium faecium (Prokaryotes > Bacteria > Bacteroidota > Sphingobacterium)
Genes are placed on KEGG's reference pathway by orthology. The organism may not use every step.
Class: Metabolism > Carbohydrate metabolism

Glycogen biosynthesis, glucose-1P => glycogen/starch (module M00854, complete in this genome)
1. D-Glucose 1-phosphate => UDP-glucose. Reaction R00289. No gene is listed for this step.
2. UDP-glucose => Amylose. Reaction R00292. No gene is listed for this step.
3. From the substrate of step 1: D-Glucose 1-phosphate => ADP-glucose. ATP + D-Glucose 1-phosphate <=> Diphosphate + ADP-glucose (R00948, EC 2.7.7.27). Catalysed by glucose-1-phosphate adenylyltransferase: MUK51_11735.
4. ADP-glucose => Amylose. ADP-glucose + Amylose <=> ADP + Amylose (R02421, EC 2.4.1.21). Catalysed by starch synthase: MUK51_00205.
5. Amylose <=> Starch (R02110, EC 2.4.1.18). Catalysed by 1,4-alpha-glucan branching enzyme: glgB (MUK51_11745).

Further reactions
D-Glucose 1-phosphate <=> D-Glucose 6-phosphate (R08639, EC 5.4.2.2). Catalysed by phosphoglucomutase: MUK51_17820.
D-Glucose => D-Glucose 6-phosphate. ATP + D-Glucose <=> ADP + D-Glucose 6-phosphate (R00299, EC 2.7.1.2). Catalysed by glucokinase: MUK51_05615.
beta-D-Glucose 1-phosphate <=> D-Glucose 6-phosphate (R11310, EC 5.4.2.6). Catalysed by beta-phosphoglucomutase: pgmB (MUK51_14640).
D-Glucose 6-phosphate <=> D-Fructose 6-phosphate (R00771, EC 5.3.1.9). Catalysed by glucose-6-phosphate isomerase: pgi (MUK51_18910).
Cellobiose => D-Glucose. Cellobiose + H2O <=> 2 D-Glucose (R00306, EC 3.2.1.21). Catalysed by beta-glucosidase: bglX (MUK51_07965), MUK51_15600; beta-glucosidase: MUK51_03050.
Cellodextrin => Cellobiose + D-Glucose. Cellodextrin + (n-2) H2O <=> (n-2) D-Glucose + Cellobiose (R02887, EC 3.2.1.21). Catalysed by beta-glucosidase: bglX, MUK51_15600; beta-glucosidase: MUK51_03050.
Maltose => D-Glucose + beta-D-Glucose 1-phosphate. Maltose + Orthophosphate <=> D-Glucose + beta-D-Glucose 1-phosphate (R01555, EC 2.4.1.8). Catalysed by maltose phosphorylase: MUK51_14635.
beta-D-Glucoside => D-Glucose. beta-D-Glucoside + H2O <=> D-Glucose + ROH (R03527, EC 3.2.1.21). Catalysed by beta-glucosidase: bglX, MUK51_15600; beta-glucosidase: MUK51_03050.

Modules complete in this genome
Glycogen biosynthesis, glucose-1P => glycogen/starch (M00854)
